RNA processing > pre-mRNA splicing > spliceosome-associated non-snRNP MOS4-associated complex (MAC) > associated components > component ISY1/MAC8
Tripterygium wilfordii, MapMan bin assignment (PLAZA 5.0)

Identifier: 16.2.5.2.4
Parent bin: RNA processing > pre-mRNA splicing > spliceosome-associated non-snRNP MOS4-associated complex (MAC) > associated components

Genes assigned to this bin (1):
- TWI75G1338
